Organism: Pyrus bretschneideri
Source: PlantRegMap
Method: promoter scan with the factor's binding motif, no further support

Genes with the motif in their promoter (277):
Pbr038623.1, Pbr025955.1, Pbr006878.1, Pbr007370.1, Pbr033022.1, Pbr015891.1, Pbr016179.1, Pbr039200.1, Pbr024640.1, Pbr008612.1, Pbr018969.1, Pbr041174.1, Pbr018464.1, Pbr031969.1, Pbr039186.1, Pbr010159.1, Pbr014371.1, Pbr022636.1, Pbr004277.1, Pbr033661.1, Pbr040504.1, Pbr010548.1, Pbr013899.1, Pbr038591.1, Pbr003132.1,
Pbr018422.1, Pbr025953.1, Pbr020056.1, Pbr026946.1, Pbr005689.1, Pbr012720.1, Pbr017986.1, Pbr010802.1, Pbr033302.2, Pbr027289.1, Pbr007197.1, Pbr007169.1, Pbr013059.1, Pbr000868.1, Pbr026485.1, Pbr002319.1, Pbr041748.1, Pbr018077.1, Pbr028964.1, Pbr033122.1, Pbr020631.1, Pbr006125.1, Pbr036898.1, Pbr033184.1, Pbr001867.1,
Pbr027895.1, Pbr027777.2, Pbr023683.1, Pbr026508.1, Pbr013394.1, Pbr029659.1, Pbr023434.1, Pbr016493.1, Pbr014807.1, Pbr000979.1, Pbr037530.1, Pbr040474.1, Pbr001532.1, Pbr025141.1, Pbr029169.1, Pbr026940.1, Pbr042658.1, Pbr007147.1, Pbr011958.2, Pbr005190.1, Pbr016354.1, Pbr014411.1, Pbr006327.1, Pbr025486.1, Pbr011995.1,
Pbr022534.1, Pbr006223.1, Pbr022201.1, Pbr036904.1, Pbr000126.1, Pbr028563.1, Pbr030780.1, Pbr032133.1, Pbr031099.1, Pbr007445.2, Pbr000919.1, Pbr031493.1, Pbr042825.1, Pbr031037.1, Pbr030680.1, Pbr040022.1, Pbr039979.1, Pbr041356.1, Pbr015495.1, Pbr015954.1, Pbr025827.1, Pbr021226.1, Pbr017994.1, Pbr018870.1, Pbr018167.1,
Pbr042703.1, Pbr040231.1, Pbr025305.1, Pbr036167.1, Pbr037512.1, Pbr005389.1, Pbr021227.1, Pbr028004.1, Pbr020255.1, Pbr028929.1, Pbr027505.1, Pbr037887.1, Pbr013807.1, Pbr019510.1, Pbr003508.1, Pbr013220.1, Pbr038144.1, Pbr017136.1, Pbr014990.1, Pbr036263.1, Pbr018718.1, Pbr026982.1, Pbr013403.1, Pbr011585.2, Pbr009195.1,
Pbr009089.1, Pbr040411.1, Pbr015308.1, Pbr003714.1, Pbr014190.1, Pbr011010.1, Pbr009679.1, Pbr025331.1, Pbr021973.1, Pbr037264.1, Pbr024784.1, Pbr011657.1, Pbr026975.1, Pbr004730.1, Pbr022004.1, Pbr027179.1, Pbr001444.1, Pbr022116.1, Pbr015929.1, Pbr010667.1, Pbr030798.1, Pbr017211.1, Pbr019746.1, Pbr023841.1, Pbr029107.1,
Pbr003975.1, Pbr033640.1, Pbr021029.1, Pbr002909.1, Pbr040466.1, Pbr012988.1, Pbr004166.1, Pbr040657.1, Pbr002533.1, Pbr023426.1, Pbr009369.1, Pbr006309.1, Pbr024205.1, Pbr029150.1, Pbr014890.1, Pbr005889.1, Pbr019742.1, Pbr001735.1, Pbr038981.1, Pbr024366.2, Pbr025330.1, Pbr017785.1, Pbr029917.1, Pbr039801.1, Pbr020157.1,
Pbr039312.1, Pbr008022.1, Pbr029961.1, Pbr040025.1, Pbr034775.1, Pbr026290.2, Pbr034293.1, Pbr025355.1, Pbr001194.1, Pbr042656.1, Pbr041878.1, Pbr030764.1, Pbr031121.1, Pbr034154.1, Pbr020581.1, Pbr008910.2, Pbr042728.1, Pbr011943.1, Pbr021588.1, Pbr014441.1, Pbr010581.1, Pbr004790.1, Pbr041561.1, Pbr011328.1, Pbr015254.1,
Pbr030461.1, Pbr013962.1, Pbr020913.1, Pbr009528.1, Pbr024980.1, Pbr027218.1, Pbr032169.1, Pbr012380.1, Pbr035306.1, Pbr019081.1, Pbr037414.1, Pbr018816.1, Pbr037092.1, Pbr035488.1, Pbr011754.1, Pbr009574.1, Pbr003859.1, Pbr029854.1, Pbr040059.1, Pbr027872.1, Pbr040089.1, Pbr007183.1, Pbr041084.1, Pbr029940.1, Pbr012831.1,
Pbr033648.1, Pbr013125.1, Pbr027099.1, Pbr023299.1, Pbr030493.1, Pbr018521.1, Pbr022075.1, Pbr010182.1, Pbr027985.1, Pbr036775.1, Pbr002795.1, Pbr024794.1, Pbr009558.1, Pbr031999.1, Pbr015071.1, Pbr034184.1, Pbr014834.1, Pbr034256.1, Pbr030748.1, Pbr011336.1, Pbr039271.1, Pbr007677.1, Pbr011514.1, Pbr039748.1, Pbr018189.1,
Pbr035649.1, Pbr009902.1, Pbr035504.1, Pbr031551.1, Pbr036795.1, Pbr032344.1, Pbr016209.1, Pbr037440.1, Pbr025105.1, Pbr028807.1, Pbr017326.1, Pbr011469.1, Pbr019030.1, Pbr005960.1, Pbr038786.1, Pbr037808.1, Pbr030356.1, Pbr014250.1, Pbr005996.1, Pbr016144.1, Pbr027230.1, Pbr028827.1, Pbr025283.1, Pbr040023.1, Pbr005205.2,
Pbr017399.1, Pbr031027.1

Regulon: Pbr028880.1 targets
